A KEGG organism pathway
Organism: Stieleria bergensis SV_7m_r (Prokaryotes > Bacteria > Planctomycetota > Pirellulales)
Genes are placed on KEGG's reference pathway by orthology. The organism may not use every step.
Only part of this genome's gene assignments is listed here.

Reactions:
Selenate => Adenylyl selenate. ATP + Selenate <=> Diphosphate + Adenylyl selenate (R04929, EC 2.7.7.4). Catalysed by sulfate adenylyltransferase subunit 2: cysD (SV7mr_21200).

Name of this pathway: Selenocompound metabolism - Stieleria bergensis SV_7m_r
KEGG pathway sber00450
Class: Metabolism > Metabolism of other amino acids
